FMN biosynthesis in Lutispora thermophila DSM 19022

Class: Cofactor biosynthesis. Proteins placed by automatic annotation (unreviewed entries).

Sub-pathway: FMN from riboflavin (ATP route)
Step 1 of 1: riboflavin kinase (EC 2.7.1.26); FAD synthase (EC 2.7.7.2). Genes: SAMN02745176_03090 (A0A1M6I5C4)
  riboflavin + ATP = FMN + ADP + H(+) [RHEA:14357]
  FMN + ATP + H(+) = FAD + diphosphate [RHEA:17237]
